A KEGG organism pathway
Organism: Methylophaga marina (Prokaryotes > Bacteria > other Gammaproteobacteria > Methylophaga)
The steps and any description are KEGG's general ones. This genome's genes are matched to them by orthology.

[Reactions]
L-Aspartate => 4-Phospho-L-aspartate. ATP + L-Aspartate <=> ADP + 4-Phospho-L-aspartate (R00480, EC 2.7.2.4). Catalysed by aspartate kinase: GCM100_03060, GCM100_04750.
Sulfate => Adenylyl sulfate. ATP + Sulfate <=> Diphosphate + Adenylyl sulfate (R00529, EC 2.7.7.4). Catalysed by sulfate adenylyltransferase subunit 1: GCM100_09700; sulfate adenylyltransferase subunit 2: cysD (GCM100_09710).
Pyruvate + L-Aspartate 4-semialdehyde => (2S,4S)-4-Hydroxy-2,3,4,5-tetrahydrodipicolinate. L-Aspartate 4-semialdehyde + Pyruvate <=> (2S,4S)-4-Hydroxy-2,3,4,5-tetrahydrodipicolinate + H2O (R10147, EC 4.3.3.7). Catalysed by 4-hydroxy-tetrahydrodipicolinate synthase: dapA_1 (GCM100_00250), dapA_2 (GCM100_31310).
(2S,4S)-4-Hydroxy-2,3,4,5-tetrahydrodipicolinate => 2,3,4,5-Tetrahydrodipicolinate. 2,3,4,5-Tetrahydrodipicolinate + NAD+ + H2O <=> (2S,4S)-4-Hydroxy-2,3,4,5-tetrahydrodipicolinate + NADH + H+ (R04198, EC 1.17.1.8). Catalysed by 4-hydroxy-tetrahydrodipicolinate reductase: dapB (GCM100_12650).
(2S,4S)-4-Hydroxy-2,3,4,5-tetrahydrodipicolinate => 2,3,4,5-Tetrahydrodipicolinate. 2,3,4,5-Tetrahydrodipicolinate + NADP+ + H2O <=> (2S,4S)-4-Hydroxy-2,3,4,5-tetrahydrodipicolinate + NADPH + H+ (R04199, EC 1.17.1.8). Catalysed by 4-hydroxy-tetrahydrodipicolinate reductase: dapB.
(S)-4-Hydroxymandelate => 4-Hydroxyphenylglyoxylate. (S)-4-Hydroxymandelate + Oxygen <=> 4-Hydroxyphenylglyoxylate + Hydrogen peroxide (R06633, EC 1.1.3.46). Catalysed by 4-hydroxymandelate oxidase: GCM100_08640.

[Other genes on the map]
asd (GCM100_03700): aspartate-semialdehyde dehydrogenase [K00133; EC 1.2.1.11]

Name of this pathway: Monobactam biosynthesis - Methylophaga marina
KEGG pathway mmaf00261
Class: Metabolism > Biosynthesis of other secondary metabolites
